Ascorbate and aldarate metabolism - Corynebacterium choanae
KEGG pathway ccho00053
Organism: Corynebacterium choanae (Prokaryotes > Bacteria > Actinomycetota > Corynebacterium)
Genes are placed on KEGG's reference pathway by orthology. The organism may not use every step.
Class: Metabolism > Carbohydrate metabolism

Reactions
  UDP-glucose => UDP-glucuronate. UDP-glucose + H2O + 2 NAD+ <=> UDP-glucuronate + 2 NADH + 2 H+ (R00286, EC 1.1.1.22). Catalysed by UDPglucose 6-dehydrogenase: tuaD (CCHOA_04120).
  L-Ribulose 5-phosphate <=> D-Xylulose 5-phosphate (R05850, EC 5.1.3.4). Catalysed by L-ribulose-5-phosphate 4-epimerase: ulaF (CCHOA_04090).
